One subsystem of Lactobacillus rogosae strain ATCC 27753 (Tjmoutinho/Lactobacillus), a genome-scale metabolic model of [Lactobacillus] rogosae: 12 reactions and 13 genes.
The model file names no subsystems; reactions are grouped by the subsystem or pathway that their identifiers have in BiGG, VMH, KEGG or MetaCyc, so a group may be only a fragment of its pathway.

reaction | equation | compartment | EC | gene rule | PMID
L-ribulose-5-phosphate 4-epimerase | L-ribulose-5-phosphate <-> D-Xylulose5-phosphate | cytosol | 5.1.3.4 | 706562_._3_._peg_._2336 | -
ATP:D-xylulose 5-phosphotransferase | ATP + D-Lyxulose <-> ADP + H+ + D-Xylulose5-phosphate | cytosol | 2.7.1.17 | 706562_._3_._peg_._2092 | -
ATP:D-ribulose 5-phosphotransferase | ATP + D-Ribulose <-> ADP + H+ + D-Ribulose5-phosphate | cytosol | 2.7.1.16, 2.7.1.47 | 706562_._3_._peg_._1833 | -
L-Arabinose aldose-ketose-isomerase | L-Arabinose <-> L-Ribulose | cytosol | 5.3.1.4 | 706562_._3_._peg_._1796 | -
D-xylose aldose-ketose-isomerase | Xylose <-> D-Lyxulose | cytosol | 5.3.1.5 | 706562_._3_._peg_._1978 | -
D-Galacturonate aldose-ketose-isomerase | D-Galacturonate <-> D-Tagaturonate | cytosol | 5.3.1.12 | 706562_._3_._peg_._259 | -
D-Altronate:NAD+ 3-oxidoreductase | NAD + D-Altronate <-> NADH + H+ + D-Tagaturonate | cytosol | 1.1.1.58 | 706562_._3_._peg_._257 | -
D-Mannonate:NAD+ 5-oxidoreductase | NAD + D-Mannonate <-> NADH + H+ + D-Fructuronate | cytosol | 1.1.1.57 | 706562_._3_._peg_._203 or 706562_._3_._peg_._2260 | -
D-glucuronate aldose-ketose-isomerase | Glucuronate <-> D-Fructuronate | cytosol | 5.3.1.12 | 706562_._3_._peg_._259 | -
D-mannonate hydro-lyase | D-Mannonate -> H2O + 2-keto-3-deoxygluconate | cytosol | 4.2.1.8 | 706562_._3_._peg_._204 | -
2-Dehydro-3-deoxy-D-gluconate:NAD+ 5-oxidoreductase | NAD + 2-keto-3-deoxygluconate <-> NADH + H+ + 2,5-Diketo-3-deoxy-D-gluconate | cytosol | 1.1.1.125, 1.1.1.127 | (706562_._3_._peg_._1744 or 706562_._3_._peg_._464) or (706562_._3_._peg_._1744 or 706562_._3_._peg_._464) | -
L-xylulose 1-phosphate glycolaldehyde-lyase (glycerone-phosphate-forming) | L-Xylulose 1-phosphate <-> Glycerone-phosphate + Glycolaldehyde | cytosol | 4.1.2.19 | 706562_._3_._peg_._2090 | -

Genes: 706562_._3_._peg_._2092, 706562_._3_._peg_._2336, 706562_._3_._peg_._1833, 706562_._3_._peg_._1796, 706562_._3_._peg_._1978, 706562_._3_._peg_._1744, 706562_._3_._peg_._464, 706562_._3_._peg_._259, 706562_._3_._peg_._257, 706562_._3_._peg_._203, 706562_._3_._peg_._2260, 706562_._3_._peg_._204, 706562_._3_._peg_._2090

Subsystem: Pentose and glucuronate interconversions